Naphthalene degradation - Novilysobacter ciconiae
KEGG pathway lcic00626
Organism: Novilysobacter ciconiae (Prokaryotes > Bacteria > other Gammaproteobacteria > Novilysobacter)
Genes are placed on KEGG's reference pathway by orthology. The organism may not use every step.
Only part of this genome's gene assignments is listed here.
Class: Metabolism > Xenobiotics biodegradation and metabolism

Reactions
* 1-Hydroxymethylnaphthalene => 1-Naphthaldehyde. 1-Hydroxymethylnaphthalene + NAD+ <=> 1-Naphthaldehyde + NADH + H+ (R06917, EC 1.1.1.1). Catalysed by S-(hydroxymethyl)glutathione dehydrogenase / alcohol dehydrogenase: INQ41_02005.
* (2-Naphthyl)methanol => 2-Naphthaldehyde. (2-Naphthyl)methanol + NAD+ <=> 2-Naphthaldehyde + NADH + H+ (R06927, EC 1.1.1.1). Catalysed by S-(hydroxymethyl)glutathione dehydrogenase / alcohol dehydrogenase: INQ41_02005.
